A KEGG organism pathway
Organism: Halosimplex rubrum (Prokaryotes > Archaea > Methanobacteriota > Halosimplex)
Derived from the reference map by orthology, which does not show that the pathway is active here.

[Reactions]
  3-[(3aS,4S,5R,7aS)-5-Hydroxy-7a-methyl-1-oxooctahydro-1H-inden-4-yl]-3-oxopropanoyl-CoA => Acetyl-CoA + (3aS,4S,5R,7aS)-5-Hydroxy-7a-methyl-1-oxooctahydro-1H-indene-4-carboxyl-CoA. 3-[(3aS,4S,5R,7aS)-5-Hydroxy-7a-methyl-1-oxooctahydro-1H-inden-4-yl]-3-oxopropanoyl-CoA + CoA <=> (3aS,4S,5R,7aS)-5-Hydroxy-7a-methyl-1-oxooctahydro-1H-indene-4-carboxyl-CoA + Acetyl-CoA (R13479, EC 2.3.1.16). Catalysed by acetyl-CoA acyltransferase: HZS55_21440.
  9-Carboxy-6-methyl-3,7-dioxononanoyl-CoA => Acetyl-CoA + 7-Carboxy-4-methyl-5-oxoheptanoyl-CoA. 9-Carboxy-6-methyl-3,7-dioxononanoyl-CoA + CoA <=> 7-Carboxy-4-methyl-5-oxoheptanoyl-CoA + Acetyl-CoA (R13483, EC 2.3.1.16). Catalysed by acetyl-CoA acyltransferase: HZS55_21440.
  3,24-Dioxocholest-4-en-26-oyl-CoA => Propanoyl-CoA + 3-Oxochol-4-en-24-oyl-CoA. 3,24-Dioxocholest-4-en-26-oyl-CoA + CoA <=> 3-Oxochol-4-en-24-oyl-CoA + Propanoyl-CoA (R13467, EC 2.3.1.16). Catalysed by acetyl-CoA acyltransferase: HZS55_21440.
  3,22-Dioxochol-4-en-24-oyl-CoA => Acetyl-CoA + 3-Oxopregnene-20-carboxyl-CoA. 3,22-Dioxochol-4-en-24-oyl-CoA + CoA <=> 3-Oxopregnene-20-carboxyl-CoA + Acetyl-CoA (R13471, EC 2.3.1.16). Catalysed by acetyl-CoA acyltransferase: HZS55_21440.

Name of this pathway: Steroid degradation - Halosimplex rubrum
KEGG pathway hrr00984
Class: Metabolism > Xenobiotics biodegradation and metabolism
